Glycine, serine and threonine metabolism - Ruegeria pomeroyi
KEGG pathway sil00260
Organism: Ruegeria pomeroyi (Prokaryotes > Bacteria > Alphaproteobacteria > Ruegeria)
Derived from the reference map by orthology, which does not show that the pathway is active here.
Class: Metabolism > Amino acid metabolism

Serine is derived from 3-phospho-D-glycerate, an intermediate of glycolysis, and glycine is derived from serine. Threonine is an essential amino acid, which animals cannot synthesize. In bacteria and plants, threonine is derived from aspartate.

## Ectoine degradation, ectoine => aspartate (module M00919, complete in this genome)
(1) Ectoine => N(alpha)-Acetyl-L-2,4-diaminobutyrate. Ectoine + H2O <=> N(alpha)-Acetyl-L-2,4-diaminobutyrate (R09800, EC 3.5.4.44). Catalysed by ectoine hydrolase: doeA (SPO1140).
(2) N(alpha)-Acetyl-L-2,4-diaminobutyrate => L-2,4-Diaminobutanoate. N(alpha)-Acetyl-L-2,4-diaminobutyrate + H2O <=> L-2,4-Diaminobutanoate + Acetate (R09801, EC 3.5.1.125). Catalysed by N2-acetyl-L-2,4-diaminobutanoate deacetylase: doeB (SPO1139).
(3) L-2,4-Diaminobutanoate => L-Aspartate 4-semialdehyde. L-Glutamate + L-Aspartate 4-semialdehyde <=> 2-Oxoglutarate + L-2,4-Diaminobutanoate (R06977, EC 2.6.1.76). Catalysed by L-2,4-diaminobutyrate transaminase: doeD (SPO1136).
(4) L-Aspartate 4-semialdehyde => L-Aspartate. L-Aspartate 4-semialdehyde + NAD+ + H2O <=> L-Aspartate + NADH + H+ (R09805, EC 1.2.1.-). Catalysed by aspartate-semialdehyde dehydrogenase: doeC (SPO1137).

## Serine biosynthesis, glycerate-3P => serine (module M00020, complete in this genome)
(1) 3-Phospho-D-glycerate <=> 3-Phosphonooxypyruvate. 3-Phospho-D-glycerate + NAD+ <=> 3-Phosphonooxypyruvate + NADH + H+ (R01513, EC 1.1.1.95). Catalysed by D-3-phosphoglycerate dehydrogenase / 2-oxoglutarate reductase: serA (SPO3355).
(2) 3-Phosphonooxypyruvate <=> O-Phospho-L-serine. O-Phospho-L-serine + 2-Oxoglutarate <=> 3-Phosphonooxypyruvate + L-Glutamate (R04173, EC 2.6.1.52). Catalysed by phosphoserine aminotransferase: SPO3354.
(3) O-Phospho-L-serine => L-Serine. O-Phospho-L-serine + H2O <=> L-Serine + Orthophosphate (R00582, EC 3.1.3.3). Catalysed by phosphoserine phosphatase: serB-1 (SPO2363), serB-2 (SPO3353).

## Betaine biosynthesis, choline => betaine (module M00555, complete in this genome)
(1) Choline => Betaine aldehyde. Choline + Acceptor <=> Betaine aldehyde + Reduced acceptor (R01025, EC 1.1.99.1). Catalysed by choline dehydrogenase: betA (SPO1088).
(2) Betaine aldehyde => Betaine. Betaine aldehyde + NAD+ + H2O <=> Betaine + NADH + 2 H+ (R02565, EC 1.2.1.8). Catalysed by betaine-aldehyde dehydrogenase: betB (SPO0084). Alternatively: Betaine aldehyde + NADP+ + H2O <=> Betaine + NADPH + 2 H+ (R02566, EC 1.2.1.8). Catalysed by betaine-aldehyde dehydrogenase: betB.

## Glycine cleavage system (module M00621, complete in this genome)
(1) Glycine + Lipoylprotein <=> [Protein]-S8-aminomethyldihydrolipoyllysine + CO2 (R03425, EC 1.4.4.2). Catalysed by glycine cleavage system P protein (glycine dehydrogenase): gcvP (SPOA0059).
(2) [Protein]-S8-aminomethyldihydrolipoyllysine + Tetrahydrofolate <=> Dihydrolipoylprotein + 5,10-Methylenetetrahydrofolate + Ammonia (R04125, EC 2.1.2.10). Catalysed by glycine cleavage system T protein (aminomethyltransferase): gcvT (SPOA0057).
(3) Dihydrolipoylprotein => Lipoylprotein. Dihydrolipoylprotein + NAD+ <=> Lipoylprotein + NADH + H+ (R03815, EC 1.8.1.4). Catalysed by dihydrolipoyl dehydrogenase: lpdA (SPO0340), SPO2222.
(4) From the substrate of step 2: Glycine + Tetrahydrofolate => Ammonia + 5,10-Methylenetetrahydrofolate. Glycine + Tetrahydrofolate + NAD+ <=> 5,10-Methylenetetrahydrofolate + Ammonia + CO2 + NADH + H+ (R01221, EC 1.4.1.27). Catalysed by glycine cleavage system P protein (glycine dehydrogenase): gcvP; dihydrolipoyl dehydrogenase: lpdA, SPO2222; glycine cleavage system T protein (aminomethyltransferase): gcvT; glycine cleavage system H protein: gcvH-1 (SPO0878), gcvH-2 (SPOA0058).

## Threonine biosynthesis, aspartate => homoserine => threonine (module M00018, partly present)
(1) L-Aspartate => 4-Phospho-L-aspartate. ATP + L-Aspartate <=> ADP + 4-Phospho-L-aspartate (R00480, EC 2.7.2.4). Catalysed by aspartate kinase: SPO3035.
(2) 4-Phospho-L-aspartate => L-Aspartate 4-semialdehyde. L-Aspartate 4-semialdehyde + Orthophosphate + NADP+ <=> 4-Phospho-L-aspartate + NADPH + H+ (R02291, EC 1.2.1.11). Catalysed by aspartate-semialdehyde dehydrogenase: asd (SPO3712).
(3) L-Aspartate 4-semialdehyde <=> L-Homoserine. L-Homoserine + NAD+ <=> L-Aspartate 4-semialdehyde + NADH + H+ (R01773, EC 1.1.1.3). Catalysed by homoserine dehydrogenase: hom (SPO1734). Alternatively: L-Homoserine + NADP+ <=> L-Aspartate 4-semialdehyde + NADPH + H+ (R01775, EC 1.1.1.3). Catalysed by homoserine dehydrogenase: hom.
(4) L-Homoserine => O-Phospho-L-homoserine. Reaction R01771. No gene is listed for this step.
(5) O-Phospho-L-homoserine => L-Threonine. O-Phospho-L-homoserine + H2O <=> L-Threonine + Orthophosphate (R01466, EC 4.2.3.1). Catalysed by threonine synthase: thrC (SPO3071).

## Betaine degradation, bacteria, betaine => pyruvate (module M00975, partly present)
(1) Betaine => N,N-Dimethylglycine. Reaction R13016. No gene is listed for this step.
(2) N,N-Dimethylglycine => Sarcosine. N,N-Dimethylglycine + Tetrahydrofolate + Electron-transferring flavoprotein <=> Sarcosine + 5,10-Methylenetetrahydrofolate + Reduced electron-transferring flavoprotein (R01565, EC 1.5.8.4). Catalysed by dimethylglycine dehydrogenase: SPO0207, SPO0544, SPO0564, SPO0635, SPO1592, SPO1628, SPO3400, SPOA0063, SPOA0310.
(3) Sarcosine => Glycine. Sarcosine + H2O + Oxygen <=> Glycine + Formaldehyde + Hydrogen peroxide (R00610, EC 1.5.3.1). Catalysed by sarcosine oxidase, subunit alpha: SPO2345; sarcosine oxidase, subunit beta: SPO2348; sarcosine oxidase, subunit delta: SPO2346; sarcosine oxidase, subunit gamma: SPO2344. Alternatively: Sarcosine + Tetrahydrofolate + Oxygen <=> Glycine + 5,10-Methylenetetrahydrofolate + Hydrogen peroxide (R12967, EC 1.5.3.24). Catalysed by sarcosine oxidase, subunit alpha: SPO2345; sarcosine oxidase, subunit beta: SPO2348; sarcosine oxidase, subunit delta: SPO2346; sarcosine oxidase, subunit gamma: SPO2344.
(4) Glycine <=> L-Serine. 5,10-Methylenetetrahydrofolate + Glycine + H2O <=> Tetrahydrofolate + L-Serine (R00945, EC 2.1.2.1). Catalysed by glycine hydroxymethyltransferase: glyA-1 (SPO1572), glyA-2 (SPO2940), glyA-3 (SPO3529).
(5) L-Serine => Pyruvate. L-Serine <=> Pyruvate + Ammonia (R00220, EC 4.3.1.17, 4.3.1.19). Catalysed by L-serine dehydratase: sdaA (SPO1323); threonine dehydratase: ilvA (SPO0020), SPO1142, SPO3341, SPOA0435.

## Further reactions
  L-Cystathionine <=> L-Cysteine. L-Cystathionine + H2O <=> L-Cysteine + Ammonia + 2-Oxobutanoate (R01001, EC 4.4.1.1). Catalysed by cystathionine gamma-lyase: SPO3344.
  5-Hydroxyectoine <=> (2S,3S)-2-Acetamido-3-hydroxy-4-aminobutyrate. 5-Hydroxyectoine + H2O <=> (2S,3S)-2-Acetamido-3-hydroxy-4-aminobutyrate (R13638, EC 3.5.4.44). Catalysed by ectoine hydrolase: doeA.
  (2S,3S)-2-Acetamido-3-hydroxy-4-aminobutyrate => 4-Amino-L-allothreonine. (2S,3S)-2-Acetamido-3-hydroxy-4-aminobutyrate + H2O <=> 4-Amino-L-allothreonine + Acetate (R13639, EC 3.5.1.125). Catalysed by N2-acetyl-L-2,4-diaminobutanoate deacetylase: doeB.
  L-Threonine <=> Glycine. L-Threonine <=> Glycine + Acetaldehyde (R00751, EC 4.1.2.48). Catalysed by threonine aldolase: SPO3156.
  Glycine <=> L-2-Amino-3-oxobutanoic acid. Acetyl-CoA + Glycine <=> CoA + L-2-Amino-3-oxobutanoic acid (R00371, EC 2.3.1.29). Catalysed by glycine C-acetyltransferase: kbl (SPO3360).
  Glycine <=> Glyoxylate. Glycine + 2-Oxoglutarate <=> Glyoxylate + L-Glutamate (R00372, EC 2.6.1.44). Catalysed by alanine-glyoxylate transaminase / serine-glyoxylate transaminase / serine-pyruvate transaminase: SPO3029.
  Creatine => Sarcosine. Creatine + H2O <=> Sarcosine + Urea (R01566, EC 3.5.3.3). Catalysed by creatinase: SPO3327.
  Glycine => 5-Aminolevulinate. Succinyl-CoA + Glycine <=> 5-Aminolevulinate + CoA + CO2 (R00830, EC 2.3.1.37). Catalysed by 5-aminolevulinate synthase: hemA-1 (SPO2596), hemA-2 (SPOA0194).
  Glycine <=> L-Allothreonine. L-Allothreonine <=> Glycine + Acetaldehyde (R06171, EC 4.1.2.48). Catalysed by threonine aldolase: SPO3156.
  L-Threonine => 2-Oxobutanoate. L-Threonine <=> 2-Oxobutanoate + Ammonia (R00996, EC 4.3.1.19). Catalysed by threonine dehydratase: ilvA, SPO1142, SPO3341, SPOA0435.
  L-Threonine => L-2-Amino-3-oxobutanoic acid. L-Threonine + NAD+ <=> L-2-Amino-3-oxobutanoic acid + NADH + H+ (R01465, EC 1.1.1.103). Catalysed by threonine 3-dehydrogenase: tdh (SPO3359).
  L-Serine <=> Hydroxypyruvate. L-Serine + Pyruvate <=> Hydroxypyruvate + L-Alanine (R00585, EC 2.6.1.51). Catalysed by alanine-glyoxylate transaminase / serine-glyoxylate transaminase / serine-pyruvate transaminase: SPO3029.
  L-Serine <=> Glycine. L-Serine + Glyoxylate <=> Hydroxypyruvate + Glycine (R00588, EC 2.6.1.45). Catalysed by alanine-glyoxylate transaminase / serine-glyoxylate transaminase / serine-pyruvate transaminase: SPO3029.
  L-Serine => Phosphatidylserine. CDP-diacylglycerol + L-Serine <=> CMP + Phosphatidylserine (R01800, EC 2.7.8.8). Catalysed by CDP-diacylglycerol---serine O-phosphatidyltransferase: pssA (SPOA0293).
  L-Serine => L-Tryptophan. L-Serine + Indoleglycerol phosphate <=> L-Tryptophan + D-Glyceraldehyde 3-phosphate + H2O (R02722, EC 4.2.1.20). Catalysed by tryptophan synthase alpha chain: trpA (SPO0815); tryptophan synthase beta chain: trpB (SPO0808).
  D-Glycerate <=> Hydroxypyruvate. D-Glycerate + NAD+ <=> Hydroxypyruvate + NADH + H+ (R01388, EC 1.1.1.81). Catalysed by glyoxylate/hydroxypyruvate reductase: SPO0415.
  D-Glycerate <=> Hydroxypyruvate. D-Glycerate + NADP+ <=> Hydroxypyruvate + NADPH + H+ (R01392, EC 1.1.1.79, 1.1.1.81). Catalysed by glyoxylate/hydroxypyruvate reductase: SPO0415.
  D-Glycerate => 2-Phospho-D-glycerate. D-Glycerate + ATP <=> 2-Phospho-D-glycerate + ADP (R08572, EC 2.7.1.165). Catalysed by glycerate 2-kinase: SPO1564, SPO2993.
  2-Phospho-D-glycerate <=> 3-Phospho-D-glycerate (R01518, EC 5.4.2.12). Catalysed by 2,3-bisphosphoglycerate-independent phosphoglycerate mutase: gpmI (SPO3810).

## Compounds on the reference map, across all species
CO2; Ammonia; Pyruvate; Glycine; Glyoxylate; L-Aspartate; L-Serine; L-Tryptophan; L-Cysteine; Tetrahydrofolate; 2-Oxobutanoate; Choline; 5,10-Methylenetetrahydrofolate; Hydroxypyruvate; L-Threonine; 3-Phospho-D-glycerate; Sarcosine; D-Glycerate; L-Homoserine; Creatine; 5-Aminolevulinate; L-Aspartate 4-semialdehyde; Methylglyoxal; Betaine aldehyde; Guanidinoacetate; 2-Phospho-D-glycerate; Betaine; D-Serine; 1,3-Diaminopropane; O-Phospho-L-serine; N,N-Dimethylglycine; O-Phospho-L-homoserine; [Protein]-S8-aminomethyldihydrolipoyllysine; Aminoacetone; Lipoylprotein; L-Cystathionine; Phosphatidylserine; Dihydrolipoylprotein; 4-Phospho-L-aspartate; (R)-1-Aminopropan-2-ol; 3-Phosphonooxypyruvate; L-2,4-Diaminobutanoate; L-2-Amino-3-oxobutanoic acid; L-Allothreonine; Ectoine; N(gamma)-Acetyldiaminobutyrate; 5-Hydroxyectoine; N(alpha)-Acetyl-L-2,4-diaminobutyrate

## Modules complete in this genome
  Serine biosynthesis, glycerate-3P => serine (M00020)
  Betaine biosynthesis, choline => betaine (M00555)
  Glycine cleavage system (M00621)
  Ectoine degradation, ectoine => aspartate (M00919)

## Related pathways
  Glycolysis / Gluconeogenesis; Citrate cycle (TCA cycle); Purine metabolism; Alanine, aspartate and glutamate metabolism; Cysteine and methionine metabolism; Valine, leucine and isoleucine biosynthesis; Lysine biosynthesis; Arginine and proline metabolism; Cyanoamino acid metabolism; D-Amino acid metabolism; Glycerophospholipid metabolism; Pyruvate metabolism; Glyoxylate and dicarboxylate metabolism; Propanoate metabolism; Methane metabolism; Porphyrin metabolism; Sulfur metabolism
